L-tryptophan biosynthesis in Nakaseomyces glabratus CBS 138

Class: Amino-acid biosynthesis. Proteins placed by automatic annotation (unreviewed entries).

Sub-pathway: L-tryptophan from chorismate
Step 4 of 5: indole-3-glycerol-phosphate synthase (EC 4.1.1.48); anthranilate synthase (EC 4.1.3.27). Genes: CAGL0F00253g (Q6FUV9)
  1-(2-carboxyphenylamino)-1-deoxy-D-ribulose 5-phosphate + H(+) = (1S,2R)-1-C-(indol-3-yl)glycerol 3-phosphate + CO2 + H2O [RHEA:23476]
  chorismate + L-glutamine = anthranilate + pyruvate + L-glutamate + H(+) [RHEA:21732]
Step 5 of 5: tryptophan synthase (EC 4.2.1.20). Genes: TRP5 (CAGL0A01430g, Q6FXZ3)
  (1S,2R)-1-C-(indol-3-yl)glycerol 3-phosphate + L-serine = D-glyceraldehyde 3-phosphate + L-tryptophan + H2O [RHEA:10532]

Not placed at a step:
Other members. Genes: TRP2 (CAGL0I05016g, Q6FQM6)
